Organism: Prunus avium. Proteins placed by automatic annotation (unreviewed entries).

Sub-pathway: L-histidine from 5-phospho-alpha-D-ribose 1-diphosphate
Step 1 of 9: ATP phosphoribosyltransferase (EC 2.4.2.17). Genes: LOC110764119 (A0A6P5T6E4)
  1-(5-phospho-beta-D-ribosyl)-ATP + diphosphate = 5-phospho-alpha-D-ribose 1-diphosphate + ATP [RHEA:18473]
Step 3 of 9: phosphoribosyl-AMP cyclohydrolase (EC 3.5.4.19); phosphoribosyl-ATP diphosphatase (EC 3.6.1.31). Genes: LOC110771311 (A0A6P5TW41)
  1-(5-phospho-beta-D-ribosyl)-5'-AMP + H2O = 1-(5-phospho-beta-D-ribosyl)-5-[(5-phospho-beta-D-ribosylamino)methylideneamino]imidazole-4-carboxamide [RHEA:20049]
  1-(5-phospho-beta-D-ribosyl)-ATP + H2O = 1-(5-phospho-beta-D-ribosyl)-5'-AMP + diphosphate + H(+) [RHEA:22828]
Step 4 of 9: 1-(5-phosphoribosyl)-5-[(5-phosphoribosylamino)methylideneamino]imidazole-4-carboxamide isomerase (EC 5.3.1.16). Genes: LOC110744300 (A0A6P5RAY8)
  1-(5-phospho-beta-D-ribosyl)-5-[(5-phospho-beta-D-ribosylamino)methylideneamino]imidazole-4-carboxamide = 5-[(5-phospho-1-deoxy-D-ribulos-1-ylimino)methylamino]-1-(5-phospho-beta-D-ribosyl)imidazole-4-carboxamide [RHEA:15469]
Step 5 of 9: imidazole glycerol-phosphate synthase (EC 4.3.2.10); glutaminase (EC 3.5.1.2). Genes: LOC110752842 (A0A6P5S3R5)
  5-[(5-phospho-1-deoxy-D-ribulos-1-ylimino)methylamino]-1-(5-phospho-beta-D-ribosyl)imidazole-4-carboxamide + L-glutamine = D-erythro-1-(imidazol-4-yl)glycerol 3-phosphate + 5-amino-1-(5-phospho-beta-D-ribosyl)imidazole-4-carboxamide + L-glutamate + H(+) [RHEA:24793]
  L-glutamine + H2O = L-glutamate + NH4(+) [RHEA:15889]
Step 6 of 9: imidazoleglycerol-phosphate dehydratase (EC 4.2.1.19). Genes: LOC110755044 (A0A6P5SEC6)
  D-erythro-1-(imidazol-4-yl)glycerol 3-phosphate = 3-(imidazol-4-yl)-2-oxopropyl phosphate + H2O [RHEA:11040]
Step 8 of 9: histidinol-phosphatase (EC 3.1.3.15). Genes: LOC110768479 (A0A6P5TLQ6)
  L-histidinol phosphate + H2O = L-histidinol + phosphate [RHEA:14465]
Step 9 of 9: histidinol dehydrogenase (EC 1.1.1.23). Genes: LOC110758636 (A0A6P5SH08)
  L-histidinol + 2 NAD(+) + H2O = L-histidine + 2 NADH + 3 H(+) [RHEA:20641]

Pathway: L-histidine biosynthesis (amino-acid biosynthesis) in Prunus avium.
